Gut microbiome atlas model msp_1662: Tryptophan metabolism
Organism: unclassified Lachnospiraceae (metagenomic species pangenome msp_1662)
6 reactions.
The model file names no subsystems; reactions are grouped by the subsystem or pathway that their identifiers have in BiGG, VMH, KEGG or MetaCyc, so a group may be only a fragment of its pathway.

- H2O + O2 + Tryptamine => NH3 + H2O2 + Indoleacetaldehyde in the cytosol. Tryptamine:oxygen oxidoreductase(deaminating)(flavin-containing) (EC 1.4.3.4, 1.4.3.6, 1.4.3.22), no gene assigned.
- H2O + NAD + Indoleacetaldehyde => NADH + 2 H+ + Indoleacetate in the cytosol. Indole-3-acetaldehyde:NAD+ oxidoreductase (EC 1.2.1.3), no gene assigned.
- H2O + O2 + Serotonin => NH3 + H2O2 + 5-Hydroxyindoleacetaldehyde in the cytosol. 5-Hydroxytryptamine:oxygen (EC 1.4.3.4), no gene assigned.
- H2O + NAD + 5-Hydroxyindoleacetaldehyde => NADH + 2 H+ + 5-Hydroxyindoleacetate in the cytosol. 5-Hydroxyindoleacetaldehyde:NAD+ oxidoreductase (EC 1.2.1.3), no gene assigned.
- O2 + 3-Hydroxykynurenamine => NH3 + H2O2 + Quinoline-4,8-diol in the cytosol. 3-Hydroxykynurenamine:oxygen (EC 1.4.3.4), no gene assigned.
- O2 + 5-Hydroxykynurenamine => NH3 + H2O2 + Quinoline-4,6-diol in the cytosol. 5-Hydroxykynurenamine:oxygen (EC 1.4.3.4), no gene assigned.